heptaprenyl diphosphate biosynthesis

Organism: Zea mays
Source: MaizeCyc Gramene table (computationally predicted pathway/genome database)

Identifier: PWY-5807
Pathway class: All-trans Polyprenyl Diphosphate Biosynthesis
Linked pathways: (2E,6E)-farnesyl diphosphate -> trans, trans-farnesyl diphosphate biosynthesis
Evidence in the reference record: computational

Summary (from the reference record of this pathway):
In this pathway multiple units of isopentenyl diphosphate (IPP) undergo a series of polymerizations to form a polyisoprenoid chain.

The sequential addition of isoprenyl units to (2E,6E)-farnesyl diphosphate is performed by polyprenyl diphosphate synthase enzymes such as the Escherichia coli enzyme octaprenyl diphosphate synthase.

Additional isoprenoid units are added to a maximal length that is determined by the specific enzyme. Most organisms generate polyprenyl chains of predominantly one length. Once completed, the polyprenyl chain is incorporated into other molecules, such as quinones. The enzyme that attaches the polyprenyl chain to the quinone precursor molecule does not have a preference towards a particular length. Thus, the length of the polyprenyl chain in the mature quinone molecule is determined by the predominant polyprenyl diphosphate synthase enzyme of the organism.

In most organisms there is one type of a predominant quinone, with a specific polyprenyl chain length. However, most organisms also have minor amounts of quinones with a different polyprenyl chain length.

Organisms whose main quinone contains a chain of 7 isoprenyl units include some Gram-negative bacteria (for example, the gliding bacterium Flexibacter elegans and the phototroph Allochromatium vinosum strain D), but mostly Gram-positive bacteria, such as many members of the Bacillus, Staphylococcus and Listeria genera. For a review detailing the polyprenyl chain length in different bacteria, see [PMID 7022156].

Reactions in order:
1. (2E,6E)-farnesyl diphosphate + 4 3-methylbut-3-en-1-yl diphosphate => all-trans-heptaprenyl diphosphate + 4 diphosphate (EC 2.5.1.30; TRANS-HEXAPRENYLTRANSTRANSFERASE-RXN)
   enzyme: Heptaprenyl diphosphate synthase, encoded by GBWI-64163, GBWI-82519, GBWI-70070

Genes (3): GBWI-64163, GBWI-82519, GBWI-70070
